Carbohydrate-active enzymes of one genome, by CAZy family (locus or protein name [GenBank protein]).
Glycoside Hydrolases (GH) in 26 proteins; GlycosylTransferases (GT) in 38 proteins; Carbohydrate Esterases (CE) in 2 proteins; Carbohydrate-Binding Modules (CBM) in 4 proteins

GH3 (2): TMO_1510 (NagZ) [AFK53349.1]; TMO_a0377 (GluA) [AFK55780.1]
GH8 (1): TMO_1082 (CelY) [AFK52921.1]
GH13 (3): TMO_a0107 (TreY) [AFK55510.1]; TMO_a0214 (TreS) [AFK55617.1]; TMO_c0636 (AglA) [AFK57246.1]
GH17 (1): TMO_1355 [AFK53194.1]
GH17+GT2 (1): TMO_1345 [AFK53184.1]
GH18 (1): TMO_1740 [AFK53579.1]
GH23 (3): TMO_2199 (YjbJ) [AFK54037.1]; TMO_2674 (SlT) [AFK54512.1]; TMO_1583 [AFK53422.1]
GH73 (1): TMO_2056 [AFK53894.1]
GH77 (1): TMO_a0211 (MalQ) [AFK55614.1]
GH102 (1): TMO_3385 (MltA) [AFK55223.1]
GH103 (1): TMO_1674 (MltB) [AFK53513.1]
GH108 (3): TMO_0773 [AFK52612.1]; TMO_2389 [AFK54227.1]; TMO_0040 [AFK51879.1]
GHnc (3): TMO_c0056 [AFK56666.1]; TMO_0655 [AFK52494.1]; TMO_2370 [AFK54208.1]
GHnc+GH13 (1): TMO_a0215 (Aam1) [AFK55618.1]
GT1 (4): TMO_1463 [AFK53302.1]; TMO_2017 [AFK53855.1]; TMO_2021 [AFK53859.1]; TMO_2694 [AFK54532.1]
GT2 (4): TMO_1084 (BcsA) [AFK52923.1]; TMO_2682 (ArnC) [AFK54520.1]; TMO_3048 [AFK54886.1]; TMO_3290 (fragment) [AFK55128.1]
GT4 (12): TMO_0994 (YtcC) [AFK52833.1]; TMO_0995 (LpsD) [AFK52834.1]; TMO_1636 [AFK53475.1]; TMO_2540 (TuaC) [AFK54378.1]; TMO_a0323 [AFK55726.1]; TMO_b0302 (probable fragment) [AFK56310.1]; TMO_c0204 [AFK56814.1]; TMO_0193 [AFK52032.1]; TMO_0722 [AFK52561.1]; TMO_2018 [AFK53856.1]; TMO_2019 [AFK53857.1]; TMO_3438 [AFK55276.1]
GT9 (2): TMO_0194 (RfaF) [AFK52033.1]; TMO_0993 [AFK52832.1]
GT17 (1): TMO_a0549 [AFK55952.1]
GT19 (1): TMO_1768 (LpxB) [AFK53607.1]
GT20 (2): TMO_a0220 [AFK55623.1]; TMO_c0633 [AFK57243.1]
GT26 (1): TMO_1735 [AFK53574.1]
GT28 (1): TMO_c0241 (MurG) [AFK56851.1]
GT30 (1): TMO_2833 (WaaA) [AFK54671.1]
GT41 (1): TMO_a0490 [AFK55893.1]
GT51 (4): TMO_0008 (PbpG) [AFK51847.1]; TMO_0237 [AFK52076.1]; TMO_c0702 (MrcA) [AFK57312.1]; TMO_a0456 (fragment) [AFK55859.1]
GT119 (2): TMO_0765 (MrdB) [AFK52604.1]; TMO_c0242 (FtsW) [AFK56852.1]
GTnc (1): TMO_0714 (RfbN) [AFK52553.1]
CE4 (1): TMO_b0564 (Cda1) (fragment) [AFK56572.1]
CE11 (1): TMO_c0234 (LpxC) [AFK56844.1]
CBM48+GH13 (1): TMO_a0213 [AFK55616.1]
CBM48+GH13+GH13 (1): TMO_a0212 [AFK55615.1]
CBM50 (1): TMO_1138 (YgaU) [AFK52977.1]
CBM50+CBM50 (1): TMO_1542 [AFK53381.1]

This is Tistrella mobilis KA081020-065.